Pentose and glucuronate interconversions - Trueperella bernardiae
KEGG pathway tber00040
Organism: Trueperella bernardiae (Prokaryotes > Bacteria > Actinomycetota > Trueperella)
Genes are placed on KEGG's reference pathway by orthology. The organism may not use every step.
Only part of this genome's gene assignments is listed here.
Class: Metabolism > Carbohydrate metabolism

Reactions:
- D-Glucuronate <=> D-Fructuronate (R01482, EC 5.3.1.12). Catalysed by glucuronate isomerase: uxaC (QPC17_09370).
- D-Galacturonate <=> D-Tagaturonate (R01983, EC 5.3.1.12). Catalysed by glucuronate isomerase: uxaC.
- D-Ribulose 5-phosphate <=> D-Xylulose 5-phosphate (R01529, EC 5.1.3.1). Catalysed by ribulose-phosphate 3-epimerase: rpe (QPC17_04280).
- D-Ribulose 1-phosphate <=> Glycerone phosphate + Glycolaldehyde (R12696, EC 4.1.2.17). Catalysed by L-fuculose-phosphate aldolase: QPC17_05710.
